One subsystem of Path2Models BMID000000141402, a genome-scale metabolic model of Burkholderia sp. (strain 383): 4 reactions and 3 genes.
The model assigns no subsystems; reactions are grouped by the KEGG pathway of their KEGG reaction, so a group may be only a fragment of its pathway. Arrows are two-way because the pipeline did not curate directions.

1. protein N6-(octanoyl)lysine:sulfur sulfurtransferase, EC 2.8.1.8
   2 5'-deoxyadenosine + 2 L-methionine zwitterion + a [lipoyl-carrier protein] N6-lipoyl-L-lysine ⇌ 2 S-adenosyl-L-methionine + Protein N6-(octanoyl)lysine + 2 a sulfur acceptor  (intracellular)
   Genes: Bcep18194_A5137 or Bcep18194_A6230

2. octanoyl-[acp]:protein N6-octanoyltransferase, EC 2.3.1.181
   apoprotein + octanoyl-[acyl-carrier protein] ⇌ Protein N6-(octanoyl)lysine + holo-[acyl-carrier protein]  (intracellular)
   Genes: Bcep18194_A6231

3. lipoyl-[acp]:protein N6-lipoyltransferase, EC 2.3.1.181
   holo-[acyl-carrier protein] + a [lipoyl-carrier protein] N6-lipoyl-L-lysine ⇌ Lipoyl-[acp] + apoprotein  (intracellular)
   Genes: Bcep18194_A6231

4. octanoyl-[acp]:sulfur sulfurtransferase, EC 2.8.1.8
   2 5'-deoxyadenosine + 2 L-methionine zwitterion + Lipoyl-[acp] ⇌ 2 S-adenosyl-L-methionine + 2 a sulfur acceptor + octanoyl-[acyl-carrier protein]  (intracellular)
   Genes: Bcep18194_A5137 or Bcep18194_A6230

Subsystem: Lipoic acid metabolism